Pentose phosphate pathway in Sandaracinobacteroides hominis
Subsystem of 2780086.3 (emmamglass/ProbioticsAndWomensHealth), a genome-scale metabolic model of Sandaracinobacteroides hominis. It holds 20 reactions and 21 genes.
The model file names no subsystems; reactions are grouped by the subsystem or pathway that their identifiers have in BiGG, VMH, KEGG or MetaCyc, so a group may be only a fragment of its pathway.
Identifiers like sand:H3309_12810 are KEGG genes, often of other species, which seem to stand in for this genome's matching genes.

1. 5-phosphoribose isomerase, EC 5.3.1.6
   ribose-5-phosphate <=> D-Ribulose5-phosphate  (cytosol)
   Genes: sand:H3309_12810

2. Erythrose-4-Phosphate Epimerase, EC 5.1.3.1
   D-Ribulose5-phosphate <=> D-Xylulose5-phosphate  (cytosol)
   Genes: sphi:TS85_20315

3. Transketolase, EC 2.2.1.1
   D-Xylulose5-phosphate + alpha-D-Ribose 5-phosphate <=> Sedoheptulose7-phosphate + Glyceraldehyde3-phosphate  (cytosol)
   Genes: spzr:G5C33_12570

4. 2-Deoxy-D-Ribose-5-Phosphate Acetaldehyde-Lyase (D-Glyceraldehyde-3-Phosphate-Forming), EC 4.1.2.4
   deoxyribose-5-phosphate <=> Acetaldehyde + Glyceraldehyde3-phosphate  (cytosol)
   Genes: tid:Thein_0176

5. D-Fructose 6-phosphate:D-glyceraldehyde-3-phosphate glycolaldehyde transferase, EC 2.2.1.1
   D-Xylulose5-phosphate + D-Erythrose4-phosphate <=> Glyceraldehyde3-phosphate + 6-O-phosphonato-beta-D-fructofuranose  (cytosol)
   Genes: spzr:G5C33_12570

6. Transaldolase, EC 2.2.1.2
   Glyceraldehyde3-phosphate + Sedoheptulose7-phosphate <=> D-fructose-6-phosphate + D-Erythrose4-phosphate  (cytosol)
   Genes: sphj:BSL82_08985

7. 2-Dehydro-3-Deoxy-D-Gluconate-6-Phosphate D-Glyceraldehyde-3-Phosphate-Lyase, EC 4.1.2.-, 4.1.2.14
   2-Keto-3-deoxy-6-phosphogluconate <=> Pyruvate + Glyceraldehyde3-phosphate  (cytosol)
   Genes: phz:CHX26_06560

8. Phosphogluconate Dehydrogenase (Decarboxylating), EC 1.1.1.351, 1.1.1.44
   NADP + 6-Phospho-D-gluconate <=> NADPH + CO2 + D-Ribulose5-phosphate  (cytosol)
   Genes: mkr:MKOR_00050

9. ATP:2-dehydro-3-deoxy-D-gluconate 6-phosphotransferase, EC 2.7.1.45
   ATP + 2-keto-3-deoxygluconate <=> 2-Dehydro-3-deoxy-D-galactonate 6-phosphate + ADP + H+  (cytosol)
   Genes: sphk:SKP52_19505

10. beta-D-Glucose:NADP+ 1-oxoreductase, EC 1.1.1.119, 1.1.1.47
   NADP + beta-D-Glucose <=> NADPH + H+ + Gluconolactone  (cytosol)
   Genes: syj:D082_18530

11. D-Glucono-1,5-lactone lactonohydrolase, EC 3.1.1.17
   Gluconolactone + H2O <=> GLCN + H+  (cytosol)
   Genes: sand:H3309_15880 or smaz:LH19_13370 or sphc:CVN68_18590

12. D-Gluconate:(acceptor) 2-oxidoreductase, EC 1.1.99.3
   FAD + GLCN <=> 2-Dehydro-D-gluconate + FADH2  (cytosol)
   Genes: ssan:NX02_03575

13. beta-D-Glucose:NAD+ 1-oxoreductase, EC 1.1.1.118, 1.1.1.47
   NAD + beta-D-Glucose <=> NADH + H+ + Gluconolactone  (cytosol)
   Genes: syj:D082_18530

14. D-glucose:ubiquinone oxidoreductase, EC 1.1.5.2
   Q + ALPHA-D-GLUCOSE <=> Gluconolactone + QH2  (cytosol)
   Genes: hma:pNG7073

15. 6-phosphoglucose dehydrogenase, EC 1.1.1.49
   NADP + beta-D-Glucose 6-phosphate <=> 6-phospho-D-glucono-1-5-lactone + NADPH + H+  (cytosol)
   Genes: swi:Swit_1623

16. 6-Phosphogluconolactonase, EC 3.1.1.31
   H2O + 6-phospho-D-glucono-1-5-lactone <=> H+ + 6-Phospho-D-gluconate  (cytosol)
   Genes: spkc:KC8_11860 or acx:Achr_22420

17. 6-Phospho-D-gluconate hydro-lyase(2-dehydro-3-deoxy-6-phospho-D-gluconate-forming), EC 4.2.1.12
   6-Phospho-D-gluconate => H2O + 2-Dehydro-3-deoxy-D-galactonate 6-phosphate  (cytosol)
   Genes: rdi:CMV14_01075

18. 5-phosphoribose pyrophosphorylase, EC 2.7.6.1
   ATP + ribose-5-phosphate <=> AMP + H+ + PRPP  (cytosol)
   Genes: sand:H3309_12505

19. ATP:(R)-glycerate 2-phosphotransferase, EC 2.7.1.-, 2.7.1.165, 2.7.1.31
   ATP + Glycerate <=> ADP + H+ + 2-Phospho-D-glycerate  (cytosol)
   Genes: tni:TVNIR_3182

20. Phosphoglucomutase, EC 5.4.2.2, 5.4.2.7
   Ribose 1-phosphate <=> alpha-D-Ribose 5-phosphate  (cytosol)
   Genes: stur:STURON_00823